7,8-dihydroneopterin triphosphate biosynthesis in Pedobacter duraquae

Class: Cofactor biosynthesis. Proteins placed by automatic annotation (unreviewed entries).

Sub-pathway: 7,8-dihydroneopterin triphosphate from GTP
Step 1 of 1: GTP cyclohydrolase I (EC 3.5.4.16). Genes: folE (CLV32_3793, A0A4R6IGF6)
  GTP + H2O = 7,8-dihydroneopterin 3'-triphosphate + formate + H(+) [RHEA:17473]
